MapMan bin: Carbohydrate metabolism > sucrose metabolism > degradation > fructose kinase
Species: Coffea canephora
Database: MapMan bin assignment (PLAZA 5.0)
Identifier: 3.1.4.4
Parent bin: Carbohydrate metabolism > sucrose metabolism > degradation

Genes assigned to this bin (5):
Cc02_g03600 Cc02_g36990 Cc07_g08070 Cc07_g21290 Cc10_g16260
